Photosynthesis > photophosphorylation > photosystem II > PS-II complex > reaction center complex > CP43 component PsbC
Chondrus crispus, MapMan bin assignment (Mercator4 X4, Ensembl Plants 39)

Identifier: 1.1.1.2.1.4
Parent bin: Photosynthesis > photophosphorylation > photosystem II > PS-II complex > reaction center complex

Genes assigned to this bin (1):
- psbC (photosystem II CP43 protein)
